Sphagnum troendelagicum (part 1 of 3)
=====================================

Carbohydrate-active enzymes of this genome, by CAZy family (locus or protein name [GenBank protein]).
Taxonomy ID: 128251
Lineage: cellular organisms; Eukaryota; Viridiplantae; Streptophyta; Streptophytina; Embryophyta; Bryophyta; Sphagnophytina; Sphagnopsida; Sphagnales; Sphagnaceae; Sphagnum
Glycoside Hydrolases (GH) in 529 proteins; GlycosylTransferases (GT) in 790 proteins; Polysaccharide Lyases (PL) in 35 proteins; Carbohydrate Esterases (CE) in 64 proteins; Auxiliary Activitys (AA) in 129 proteins; Carbohydrate-Binding Modules (CBM) in 177 proteins

GH1
  CSSPTR1EN1_LOCUS12926 [CAK9214776.1]
  CSSPTR1EN2_LOCUS13511 [CAK9216519.1]
  CSSPTR1EN2_LOCUS9678 [CAK9209389.1]
  CSSPTR1EN1_LOCUS15952 [CAK9221277.1]
  CSSPTR1EN2_LOCUS14972 [CAK9219903.1]
  CSSPTR1EN2_LOCUS11561 [CAK9213087.1]
  CSSPTR1EN1_LOCUS6163 [CAK9201601.1]
  CSSPTR1EN1_LOCUS10830 [CAK9210441.1]
  CSSPTR1EN2_LOCUS6024 [CAK9201672.1]
  CSSPTR1EN1_LOCUS21004 [CAK9230591.1]
  CSSPTR1EN1_LOCUS11968 [CAK9212870.1]
  CSSPTR1EN1_LOCUS14995 [CAK9218425.1]
  CSSPTR1EN2_LOCUS19796 [CAK9229564.1]
GH2
  CSSPTR1EN1_LOCUS6791 [CAK9202857.1]
  CSSPTR1EN2_LOCUS6571 [CAK9202766.1]
  CSSPTR1EN1_LOCUS20521 [CAK9229969.1]
  CSSPTR1EN2_LOCUS19327 [CAK9228687.1]
GH3
  CSSPTR1EN2_LOCUS20562 (fragment) [CAK9231383.1]
  CSSPTR1EN2_LOCUS15056 [CAK9219987.1]
  CSSPTR1EN1_LOCUS16033 [CAK9221404.1]
  CSSPTR1EN2_LOCUS17463 [CAK9225349.1]
  CSSPTR1EN2_LOCUS18194 [CAK9226348.1]
  CSSPTR1EN1_LOCUS13909 [CAK9217220.1]
  CSSPTR1EN1_LOCUS201 (fragment) [CAK9190643.1]
  CSSPTR1EN2_LOCUS12467 [CAK9214909.1]
  CSSPTR1EN2_LOCUS23397 [CAK9236997.1]
  CSSPTR1EN1_LOCUS19278 [CAK9227495.1]
  CSSPTR1EN1_LOCUS18525 [CAK9225989.1]
  CSSPTR1EN2_LOCUS17270 [CAK9224315.1]
  CSSPTR1EN1_LOCUS24786 [CAK9238195.1]
GH5
  CSSPTR1EN1_LOCUS13226 [CAK9215376.1]
  CSSPTR1EN1_LOCUS12432 (fragment) [CAK9213881.1]
  CSSPTR1EN2_LOCUS13802 (fragment) [CAK9217101.1]
  CSSPTR1EN1_LOCUS9408 [CAK9207890.1]
  CSSPTR1EN1_LOCUS18886 (fragment) [CAK9226711.1]
  CSSPTR1EN2_LOCUS11831 [CAK9213627.1]
  CSSPTR1EN1_LOCUS10101 (fragment) [CAK9209030.1]
  CSSPTR1EN1_LOCUS4020 (fragment) [CAK9197450.1]
  CSSPTR1EN2_LOCUS13355 [CAK9216206.1]
  CSSPTR1EN2_LOCUS8973 [CAK9207771.1]
  CSSPTR1EN1_LOCUS14828 [CAK9218258.1]
  CSSPTR1EN1_LOCUS11532 (fragment) [CAK9212078.1]
  CSSPTR1EN1_LOCUS11113 [CAK9211006.1]
  CSSPTR1EN2_LOCUS9950 [CAK9209661.1]
GH9
  CSSPTR1EN2_LOCUS10211 [CAK9210540.1]
  CSSPTR1EN1_LOCUS13089 [CAK9215102.1]
  CSSPTR1EN2_LOCUS17104 [CAK9223983.1]
  CSSPTR1EN1_LOCUS10968 [CAK9210716.1]
  CSSPTR1EN2_LOCUS4538 [CAK9198641.1]
  CSSPTR1EN1_LOCUS4692 [CAK9198718.1]
  CSSPTR1EN1_LOCUS4608 [CAK9198550.1]
  CSSPTR1EN1_LOCUS2102 [CAK9193717.1]
  CSSPTR1EN1_LOCUS11407 [CAK9211953.1]
  CSSPTR1EN2_LOCUS7622 [CAK9204910.1]
  CSSPTR1EN2_LOCUS2065 [CAK9193524.1]
  CSSPTR1EN2_LOCUS11694 [CAK9213353.1]
  CSSPTR1EN1_LOCUS13996 [CAK9217394.1]
  CSSPTR1EN1_LOCUS18173 [CAK9224995.1]
  CSSPTR1EN1_LOCUS9029 [CAK9207216.1]
  CSSPTR1EN1_LOCUS5862 [CAK9200999.1]
  CSSPTR1EN2_LOCUS12559 [CAK9215093.1]
  CSSPTR1EN2_LOCUS9815 [CAK9209526.1]
  CSSPTR1EN2_LOCUS8622 [CAK9206985.1]
  CSSPTR1EN2_LOCUS5740 [CAK9201104.1]
  CSSPTR1EN1_LOCUS7876 [CAK9204985.1]
  CSSPTR1EN2_LOCUS4455 [CAK9198475.1]
GH9+CBM49
  CSSPTR1EN1_LOCUS24642 [CAK9238051.1]
  CSSPTR1EN2_LOCUS23019 [CAK9236619.1]
  CSSPTR1EN2_LOCUS23275 [CAK9236875.1]
  CSSPTR1EN1_LOCUS13374 [CAK9215672.1]
  CSSPTR1EN1_LOCUS24339 [CAK9237545.1]
  CSSPTR1EN2_LOCUS11974 [CAK9213784.1]
GH13
  CSSPTR1EN1_LOCUS6156 [CAK9201587.1]
  CSSPTR1EN2_LOCUS2168 [CAK9193722.1]
  CSSPTR1EN1_LOCUS14518 [CAK9217948.1]
  CSSPTR1EN1_LOCUS2232 [CAK9193977.1]
  CSSPTR1EN1_LOCUS8794 [CAK9206746.1]
  CSSPTR1EN2_LOCUS11736 [CAK9213437.1]
  CSSPTR1EN2_LOCUS13415 [CAK9216327.1]
  CSSPTR1EN2_LOCUS9339 [CAK9208749.1]
  CSSPTR1EN1_LOCUS13135 [CAK9215194.1]
  CSSPTR1EN2_LOCUS13094 [CAK9215945.1]
  CSSPTR1EN2_LOCUS8417 [CAK9206575.1]
  CSSPTR1EN2_LOCUS4172 (fragment) [CAK9197834.1]
  CSSPTR1EN2_LOCUS16175 [CAK9222556.1]
  CSSPTR1EN2_LOCUS4173 (fragment) [CAK9197836.1]
  CSSPTR1EN1_LOCUS10461 [CAK9210046.1]
  CSSPTR1EN1_LOCUS17197 [CAK9223518.1]
  CSSPTR1EN2_LOCUS6017 [CAK9201658.1]
  CSSPTR1EN1_LOCUS14888 [CAK9218318.1]
GH14
  CSSPTR1EN2_LOCUS2040 [CAK9193499.1]
  CSSPTR1EN1_LOCUS5621 [CAK9200517.1]
  CSSPTR1EN2_LOCUS2033 [CAK9193492.1]
  CSSPTR1EN1_LOCUS22880 [CAK9234655.1]
  CSSPTR1EN1_LOCUS4889 [CAK9199112.1]
  CSSPTR1EN1_LOCUS2060 [CAK9193633.1]
  CSSPTR1EN2_LOCUS2037 [CAK9193496.1]
  CSSPTR1EN2_LOCUS21533 [CAK9233532.1]
  CSSPTR1EN2_LOCUS5506 [CAK9200636.1]
  CSSPTR1EN1_LOCUS2072 [CAK9193657.1]
  CSSPTR1EN2_LOCUS6797 [CAK9203259.1]
  CSSPTR1EN2_LOCUS4714 [CAK9198993.1]
  CSSPTR1EN1_LOCUS9636 [CAK9208252.1]
  CSSPTR1EN1_LOCUS2064 [CAK9193641.1]
  CSSPTR1EN2_LOCUS14530 [CAK9219461.1]
  CSSPTR1EN1_LOCUS7027 [CAK9203288.1]
  CSSPTR1EN2_LOCUS2063 [CAK9193522.1]
  CSSPTR1EN1_LOCUS2100 [CAK9193713.1]
GH16
  CSSPTR1EN1_LOCUS6014 [CAK9201303.1]
  CSSPTR1EN2_LOCUS15607 [CAK9220739.1]
  CSSPTR1EN1_LOCUS15839 [CAK9221051.1]
  CSSPTR1EN2_LOCUS7286 [CAK9204238.1]
  CSSPTR1EN2_LOCUS2110 [CAK9193606.1]
  CSSPTR1EN1_LOCUS13044 [CAK9215012.1]
  CSSPTR1EN2_LOCUS21776 [CAK9233863.1]
  CSSPTR1EN2_LOCUS6366 [CAK9202356.1]
  CSSPTR1EN2_LOCUS22261 [CAK9234526.1]
  CSSPTR1EN1_LOCUS8756 [CAK9206670.1]
  CSSPTR1EN1_LOCUS5948 [CAK9201171.1]
  CSSPTR1EN2_LOCUS14862 [CAK9219793.1]
  CSSPTR1EN2_LOCUS8648 [CAK9207037.1]
  CSSPTR1EN2_LOCUS11708 [CAK9213381.1]
  CSSPTR1EN2_LOCUS5827 (fragment) [CAK9201278.1]
  CSSPTR1EN1_LOCUS7513 [CAK9204259.1]
  CSSPTR1EN2_LOCUS6947 [CAK9203560.1]
  CSSPTR1EN1_LOCUS18875 [CAK9226689.1]
  CSSPTR1EN1_LOCUS15838 [CAK9221049.1]
  CSSPTR1EN1_LOCUS16597 [CAK9221968.1]
  CSSPTR1EN1_LOCUS10930 [CAK9210640.1]
  CSSPTR1EN2_LOCUS9777 [CAK9209488.1]
  CSSPTR1EN1_LOCUS7510 [CAK9204253.1]
  CSSPTR1EN1_LOCUS11455 [CAK9212001.1]
  CSSPTR1EN1_LOCUS7182 [CAK9203597.1]
  CSSPTR1EN2_LOCUS14863 [CAK9219794.1]
  CSSPTR1EN2_LOCUS2455 [CAK9194296.1]
  CSSPTR1EN1_LOCUS2172 [CAK9193857.1]
  CSSPTR1EN2_LOCUS5891 [CAK9201406.1]
  CSSPTR1EN1_LOCUS11188 [CAK9211156.1]
  CSSPTR1EN2_LOCUS8387 [CAK9206515.1]
  CSSPTR1EN2_LOCUS18595 [CAK9227150.1]
  CSSPTR1EN2_LOCUS7287 [CAK9204240.1]
  CSSPTR1EN1_LOCUS23597 [CAK9235901.1]
  CSSPTR1EN1_LOCUS7177 [CAK9203587.1]
  CSSPTR1EN2_LOCUS5893 [CAK9201410.1]
  CSSPTR1EN1_LOCUS9053 [CAK9207249.1]
  CSSPTR1EN1_LOCUS19700 [CAK9227939.1]
  CSSPTR1EN2_LOCUS6941 [CAK9203548.1]
  CSSPTR1EN1_LOCUS6016 [CAK9201307.1]
  CSSPTR1EN2_LOCUS7289 [CAK9204244.1]
  CSSPTR1EN1_LOCUS6544 [CAK9202363.1]
  CSSPTR1EN2_LOCUS10005 [CAK9209716.1]
  CSSPTR1EN1_LOCUS7511 [CAK9204255.1]
  CSSPTR1EN1_LOCUS13103 [CAK9215130.1]
  CSSPTR1EN2_LOCUS11657 [CAK9213279.1]
  CSSPTR1EN2_LOCUS7605 (fragment) [CAK9204876.1]
  CSSPTR1EN1_LOCUS23140 [CAK9235174.1]
  CSSPTR1EN2_LOCUS10252 [CAK9210623.1]
GH16+GH16
  CSSPTR1EN2_LOCUS20631 [CAK9231452.1]
  CSSPTR1EN1_LOCUS21914 [CAK9232679.1]
  CSSPTR1EN1_LOCUS6545 [CAK9202365.1]
  CSSPTR1EN2_LOCUS6367 [CAK9202358.1]
GH17
  CSSPTR1EN2_LOCUS23737 [CAK9237506.1]
  CSSPTR1EN2_LOCUS7277 [CAK9204220.1]
  CSSPTR1EN2_LOCUS21479 [CAK9233424.1]
  CSSPTR1EN1_LOCUS5183 [CAK9199700.1]
  CSSPTR1EN1_LOCUS16465 (fragment) [CAK9221836.1]
  CSSPTR1EN1_LOCUS25126 [CAK9238535.1]
  CSSPTR1EN1_LOCUS7498 [CAK9204229.1]
  CSSPTR1EN1_LOCUS22226 [CAK9232991.1]
  CSSPTR1EN1_LOCUS22816 [CAK9234527.1]
  CSSPTR1EN1_LOCUS19474 [CAK9227713.1]
  CSSPTR1EN1_LOCUS20922 (fragment) [CAK9230509.1]
  CSSPTR1EN2_LOCUS18869 [CAK9228229.1]
  CSSPTR1EN2_LOCUS22915 [CAK9236484.1]
  CSSPTR1EN2_LOCUS4995 [CAK9199555.1]
  CSSPTR1EN2_LOCUS19722 [CAK9229416.1]
  CSSPTR1EN2_LOCUS18383 [CAK9226726.1]
  CSSPTR1EN2_LOCUS20929 [CAK9231781.1]
  CSSPTR1EN1_LOCUS20002 [CAK9228931.1]
  CSSPTR1EN1_LOCUS24237 [CAK9237341.1]
GH17+CBM43
  CSSPTR1EN1_LOCUS23020 [CAK9234935.1]
  CSSPTR1EN1_LOCUS9009 [CAK9207176.1]
  CSSPTR1EN1_LOCUS2134 [CAK9193781.1]
  CSSPTR1EN2_LOCUS21663 [CAK9233750.1]
  CSSPTR1EN1_LOCUS1670 [CAK9193095.1]
  CSSPTR1EN1_LOCUS5962 [CAK9201199.1]
  CSSPTR1EN2_LOCUS1652 [CAK9191961.1]
  CSSPTR1EN2_LOCUS8663 [CAK9207067.1]
  CSSPTR1EN1_LOCUS4113 [CAK9197635.1]
  CSSPTR1EN2_LOCUS2034 [CAK9193493.1]
  CSSPTR1EN2_LOCUS22148 [CAK9234300.1]
  CSSPTR1EN2_LOCUS8454 [CAK9206649.1]
  CSSPTR1EN1_LOCUS24723 (fragment) [CAK9238132.1]
  CSSPTR1EN2_LOCUS16035 [CAK9222378.1]
  CSSPTR1EN2_LOCUS4038 [CAK9197566.1]
  CSSPTR1EN1_LOCUS8834 [CAK9206826.1]
  CSSPTR1EN1_LOCUS16464 (fragment) [CAK9221835.1]
  CSSPTR1EN2_LOCUS7887 [CAK9205516.1]
  CSSPTR1EN1_LOCUS18909 [CAK9226757.1]
  CSSPTR1EN2_LOCUS23347 [CAK9236947.1]
  CSSPTR1EN1_LOCUS14365 [CAK9217795.1]
  CSSPTR1EN2_LOCUS12947 [CAK9215798.1]
  CSSPTR1EN1_LOCUS8175 [CAK9205507.1]
  CSSPTR1EN1_LOCUS9066 [CAK9207262.1]
  CSSPTR1EN2_LOCUS8605 [CAK9206951.1]
  CSSPTR1EN2_LOCUS17810 [CAK9225696.1]
  CSSPTR1EN2_LOCUS15465 [CAK9220455.1]
  CSSPTR1EN2_LOCUS2084 [CAK9193554.1]
  CSSPTR1EN1_LOCUS8210 [CAK9205578.1]
  CSSPTR1EN2_LOCUS7853 [CAK9205448.1]
  CSSPTR1EN1_LOCUS17064 [CAK9223252.1]
  CSSPTR1EN2_LOCUS7163 [CAK9203992.1]
  CSSPTR1EN1_LOCUS7393 [CAK9204019.1]
  CSSPTR1EN2_LOCUS5839 [CAK9201302.1]
  CSSPTR1EN1_LOCUS2061 [CAK9193635.1]
GH17+GH17+GH17
  CSSPTR1EN1_LOCUS12314 (fragment) [CAK9213562.1]
GH17+GH17+GH17+GH17
  CSSPTR1EN2_LOCUS11059 [CAK9211829.1]
GH18
  CSSPTR1EN2_LOCUS11712 [CAK9213389.1]
  CSSPTR1EN1_LOCUS12988 [CAK9214900.1]
  CSSPTR1EN2_LOCUS11611 [CAK9213187.1]
  CSSPTR1EN1_LOCUS12993 [CAK9214910.1]
  CSSPTR1EN1_LOCUS13107 [CAK9215138.1]
  CSSPTR1EN1_LOCUS13108 [CAK9215140.1]
  CSSPTR1EN1_LOCUS13002 [CAK9214928.1]
  CSSPTR1EN2_LOCUS11617 [CAK9213199.1]
  CSSPTR1EN1_LOCUS12986 [CAK9214896.1]
GH19
  CSSPTR1EN2_LOCUS4269 [CAK9198103.1]
  CSSPTR1EN2_LOCUS11070 [CAK9211840.1]
  CSSPTR1EN1_LOCUS12330 [CAK9213594.1]
  CSSPTR1EN1_LOCUS9970 [CAK9208768.1]
  CSSPTR1EN2_LOCUS14236 [CAK9218941.1]
  CSSPTR1EN2_LOCUS22882 [CAK9236418.1]
  CSSPTR1EN1_LOCUS24815 [CAK9238224.1]
  CSSPTR1EN1_LOCUS24204 [CAK9237275.1]
  CSSPTR1EN2_LOCUS5434 [CAK9200492.1]
  CSSPTR1EN2_LOCUS23427 [CAK9237027.1]
  CSSPTR1EN1_LOCUS4400 [CAK9198134.1]
GH19+GH19
  CSSPTR1EN1_LOCUS4409 [CAK9198152.1]
GH20
  CSSPTR1EN2_LOCUS12290 [CAK9214555.1]
  CSSPTR1EN2_LOCUS20920 [CAK9231763.1]
  CSSPTR1EN1_LOCUS22214 [CAK9232979.1]
  CSSPTR1EN2_LOCUS18737 [CAK9227434.1]
  CSSPTR1EN1_LOCUS13717 [CAK9216836.1]
  CSSPTR1EN1_LOCUS19851 [CAK9228090.1]
GH22
  CSSPTR1EN1_LOCUS443 [CAK9191128.1]
  CSSPTR1EN2_LOCUS452 [CAK9189801.1]
GH27
  CSSPTR1EN2_LOCUS13753 [CAK9217003.1]
  CSSPTR1EN1_LOCUS14279 [CAK9217709.1]
  CSSPTR1EN1_LOCUS15244 [CAK9218918.1]
  CSSPTR1EN2_LOCUS12841 [CAK9215657.1]
GH28
  CSSPTR1EN1_LOCUS2384 [CAK9194281.1]
  CSSPTR1EN2_LOCUS18862 [CAK9228222.1]
  CSSPTR1EN1_LOCUS3108 [CAK9195601.1]
  CSSPTR1EN1_LOCUS17597 [CAK9224318.1]
  CSSPTR1EN2_LOCUS16371 [CAK9222752.1]
  CSSPTR1EN2_LOCUS23563 [CAK9237163.1]
  CSSPTR1EN2_LOCUS4043 [CAK9197576.1]
  CSSPTR1EN2_LOCUS17159 [CAK9224093.1]
  CSSPTR1EN1_LOCUS1334 [CAK9192759.1]
  CSSPTR1EN1_LOCUS18219 [CAK9225041.1]
  CSSPTR1EN2_LOCUS15137 [CAK9220068.1]
  CSSPTR1EN2_LOCUS2308 [CAK9194002.1]
  CSSPTR1EN2_LOCUS16567 [CAK9222948.1]
  CSSPTR1EN2_LOCUS2986 [CAK9195361.1]
  CSSPTR1EN1_LOCUS2941 [CAK9195392.1]
  CSSPTR1EN1_LOCUS16125 [CAK9221496.1]
  CSSPTR1EN2_LOCUS1323 [CAK9191303.1]
  CSSPTR1EN2_LOCUS22321 (fragment) [CAK9234646.1]
  CSSPTR1EN1_LOCUS4119 (fragment) [CAK9197647.1]
  CSSPTR1EN1_LOCUS24961 [CAK9238370.1]
  CSSPTR1EN2_LOCUS2824 [CAK9195037.1]
  CSSPTR1EN1_LOCUS17399 [CAK9223922.1]
  CSSPTR1EN1_LOCUS23668 [CAK9235972.1]
GH28+GH28
  CSSPTR1EN1_LOCUS19994 (fragment) [CAK9228915.1]
GH29
  CSSPTR1EN1_LOCUS17440 [CAK9224004.1]
  CSSPTR1EN2_LOCUS16409 [CAK9222790.1]
GH30
  CSSPTR1EN1_LOCUS8296 [CAK9205750.1]
  CSSPTR1EN2_LOCUS7936 [CAK9205613.1]
GH31
  CSSPTR1EN1_LOCUS7740 [CAK9204713.1]
  CSSPTR1EN1_LOCUS18333 [CAK9225155.1]
  CSSPTR1EN1_LOCUS9912 [CAK9208652.1]
  CSSPTR1EN2_LOCUS17291 [CAK9224357.1]
  CSSPTR1EN2_LOCUS1747 [CAK9192151.1]
  CSSPTR1EN2_LOCUS17267 [CAK9224309.1]
  CSSPTR1EN1_LOCUS17574 [CAK9224272.1]
  CSSPTR1EN1_LOCUS1775 [CAK9193200.1]
  CSSPTR1EN2_LOCUS16544 [CAK9222925.1]
  CSSPTR1EN1_LOCUS15825 [CAK9221023.1]
  CSSPTR1EN1_LOCUS18352 [CAK9225174.1]
  CSSPTR1EN1_LOCUS20424 (fragment) [CAK9229775.1]
  CSSPTR1EN2_LOCUS2981 [CAK9195351.1]
  CSSPTR1EN2_LOCUS14849 [CAK9219780.1]
  CSSPTR1EN2_LOCUS7505 [CAK9204676.1]
  CSSPTR1EN2_LOCUS14294 [CAK9219057.1]
  CSSPTR1EN1_LOCUS3104 [CAK9195597.1]
  CSSPTR1EN1_LOCUS517 (fragment) [CAK9191276.1]
GH32
  CSSPTR1EN2_LOCUS20078 [CAK9230128.1]
  CSSPTR1EN1_LOCUS16520 [CAK9221891.1]
  CSSPTR1EN1_LOCUS10092 [CAK9209012.1]
  CSSPTR1EN1_LOCUS21311 [CAK9230929.1]
  CSSPTR1EN1_LOCUS8759 [CAK9206676.1]
  CSSPTR1EN1_LOCUS18410 (fragment) [CAK9225232.1]
  CSSPTR1EN1_LOCUS22933 [CAK9234761.1]
  CSSPTR1EN2_LOCUS17588 [CAK9225474.1]
  CSSPTR1EN1_LOCUS13275 [CAK9215474.1]
  CSSPTR1EN2_LOCUS6548 [CAK9202720.1]
  CSSPTR1EN1_LOCUS15309 (fragment) [CAK9219048.1]
  CSSPTR1EN2_LOCUS9989 [CAK9209700.1]
  CSSPTR1EN2_LOCUS21573 [CAK9233612.1]
  CSSPTR1EN2_LOCUS10197 [CAK9210512.1]
  CSSPTR1EN1_LOCUS6753 [CAK9202781.1]
  CSSPTR1EN2_LOCUS8391 [CAK9206523.1]
  CSSPTR1EN2_LOCUS14126 [CAK9218721.1]
  CSSPTR1EN1_LOCUS10093 [CAK9209014.1]
  CSSPTR1EN2_LOCUS17349 (fragment) [CAK9224473.1]
  CSSPTR1EN2_LOCUS11869 [CAK9213679.1]
  CSSPTR1EN1_LOCUS11172 [CAK9211124.1]
  CSSPTR1EN2_LOCUS15520 [CAK9220565.1]
  CSSPTR1EN2_LOCUS14671 [CAK9219602.1]
  CSSPTR1EN2_LOCUS9630 [CAK9209331.1]
  CSSPTR1EN1_LOCUS11390 [CAK9211936.1]
  CSSPTR1EN2_LOCUS13812 (fragment) [CAK9217121.1]
  CSSPTR1EN1_LOCUS15642 [CAK9220658.1]
  CSSPTR1EN1_LOCUS15376 [CAK9219182.1]
  CSSPTR1EN1_LOCUS22651 [CAK9234197.1]
  CSSPTR1EN2_LOCUS13871 [CAK9217239.1]
  CSSPTR1EN1_LOCUS10779 [CAK9210364.1]
  CSSPTR1EN1_LOCUS10087 [CAK9209002.1]
  CSSPTR1EN1_LOCUS18418 (fragment) [CAK9225240.1]
  CSSPTR1EN2_LOCUS14121 [CAK9218711.1]
  CSSPTR1EN2_LOCUS14120 [CAK9218709.1]
  CSSPTR1EN1_LOCUS18665 [CAK9226269.1]
  CSSPTR1EN2_LOCUS21322 [CAK9233110.1]
  CSSPTR1EN2_LOCUS17345 (fragment) [CAK9224465.1]
GH33
  CSSPTR1EN2_LOCUS21449 [CAK9233364.1]
  CSSPTR1EN1_LOCUS22783 [CAK9234461.1]
  CSSPTR1EN2_LOCUS12122 (fragment) [CAK9214219.1]
  CSSPTR1EN1_LOCUS13546 (fragment) [CAK9216494.1]
GH35
  CSSPTR1EN1_LOCUS21676 [CAK9232328.1]
  CSSPTR1EN1_LOCUS11030 [CAK9210840.1]
  CSSPTR1EN2_LOCUS20405 [CAK9231226.1]
  CSSPTR1EN2_LOCUS7665 [CAK9204996.1]
  CSSPTR1EN2_LOCUS9868 [CAK9209579.1]
  CSSPTR1EN1_LOCUS7929 [CAK9205091.1]
GH36
  CSSPTR1EN1_LOCUS549 [CAK9191340.1]
  CSSPTR1EN2_LOCUS553 [CAK9189941.1]
GH37
  CSSPTR1EN1_LOCUS19211 [CAK9227361.1]
  CSSPTR1EN2_LOCUS18381 [CAK9226722.1]
  CSSPTR1EN1_LOCUS19472 [CAK9227711.1]
  CSSPTR1EN1_LOCUS22911 [CAK9234717.1]
  CSSPTR1EN2_LOCUS18114 [CAK9226188.1]
  CSSPTR1EN2_LOCUS21554 [CAK9233574.1]
GH38
  CSSPTR1EN1_LOCUS6800 [CAK9202875.1]
  CSSPTR1EN2_LOCUS23052 (fragment) [CAK9236652.1]
  CSSPTR1EN2_LOCUS952 [CAK9190562.1]
  CSSPTR1EN1_LOCUS24366 (fragment) [CAK9237599.1]
  CSSPTR1EN2_LOCUS15000 [CAK9219931.1]
  CSSPTR1EN1_LOCUS6803 (fragment) [CAK9202881.1]
  CSSPTR1EN1_LOCUS15979 [CAK9221331.1]
  CSSPTR1EN2_LOCUS6579 [CAK9202782.1]
  CSSPTR1EN1_LOCUS959 [CAK9192160.1]
GH43
  CSSPTR1EN1_LOCUS23380 [CAK9235654.1]
  CSSPTR1EN2_LOCUS12431 [CAK9214837.1]
  CSSPTR1EN1_LOCUS13878 [CAK9217158.1]
GH47
  CSSPTR1EN1_LOCUS20454 [CAK9229835.1]
  CSSPTR1EN2_LOCUS21232 [CAK9232387.1]
  CSSPTR1EN1_LOCUS20732 [CAK9230319.1]
  CSSPTR1EN2_LOCUS22724 [CAK9235453.1]
  CSSPTR1EN2_LOCUS6464 [CAK9202552.1]
  CSSPTR1EN2_LOCUS19530 [CAK9229032.1]
  CSSPTR1EN1_LOCUS6651 [CAK9202577.1]
  CSSPTR1EN2_LOCUS19277 [CAK9228637.1]
  CSSPTR1EN1_LOCUS22562 [CAK9233557.1]
  CSSPTR1EN1_LOCUS24038 [CAK9236342.1]
GH51
  CSSPTR1EN1_LOCUS11863 [CAK9212660.1]
  CSSPTR1EN2_LOCUS10635 [CAK9211390.1]
GH53
  CSSPTR1EN2_LOCUS13683 [CAK9216863.1]
  CSSPTR1EN1_LOCUS18455 [CAK9225848.1]
GH63
  CSSPTR1EN1_LOCUS15809 [CAK9220991.1]
  CSSPTR1EN1_LOCUS13503 [CAK9216408.1]
  CSSPTR1EN1_LOCUS13093 [CAK9215110.1]
  CSSPTR1EN1_LOCUS21777 [CAK9232530.1]
  CSSPTR1EN2_LOCUS7407 [CAK9204480.1]
  CSSPTR1EN1_LOCUS6082 [CAK9201439.1]
  CSSPTR1EN2_LOCUS20508 [CAK9231329.1]
  CSSPTR1EN1_LOCUS7637 [CAK9204507.1]
  CSSPTR1EN2_LOCUS5954 [CAK9201532.1]
  CSSPTR1EN2_LOCUS12085 [CAK9214145.1]
  CSSPTR1EN2_LOCUS11699 [CAK9213363.1]
  CSSPTR1EN2_LOCUS14836 [CAK9219767.1]
GH77
  CSSPTR1EN2_LOCUS19000 [CAK9228360.1]
  CSSPTR1EN1_LOCUS20166 [CAK9229259.1]
GH78
  CSSPTR1EN1_LOCUS12364 [CAK9213813.1]
  CSSPTR1EN2_LOCUS11097 [CAK9212160.1]
GH79
  CSSPTR1EN1_LOCUS8164 [CAK9205485.1]
  CSSPTR1EN2_LOCUS7842 [CAK9205426.1]
  CSSPTR1EN2_LOCUS5830 [CAK9201284.1]
  CSSPTR1EN2_LOCUS17789 (fragment) [CAK9225675.1]
  CSSPTR1EN1_LOCUS18878 (fragment) [CAK9226695.1]
  CSSPTR1EN1_LOCUS5951 [CAK9201177.1]
GH81
  CSSPTR1EN2_LOCUS6795 [CAK9203255.1]
  CSSPTR1EN2_LOCUS6305 [CAK9202234.1]
  CSSPTR1EN1_LOCUS6484 [CAK9202243.1]
GH85
  CSSPTR1EN2_LOCUS9454 [CAK9208979.1]
  CSSPTR1EN1_LOCUS10577 [CAK9210162.1]
GH89
  CSSPTR1EN1_LOCUS13775 [CAK9216952.1]
  CSSPTR1EN2_LOCUS12340 [CAK9214655.1]
  CSSPTR1EN1_LOCUS20488 (fragment) [CAK9229903.1]
GH95
  CSSPTR1EN1_LOCUS10278 [CAK9209863.1]
  CSSPTR1EN2_LOCUS9180 [CAK9208432.1]
GH100
  CSSPTR1EN2_LOCUS19483 [CAK9228938.1]
  CSSPTR1EN1_LOCUS18817 [CAK9226573.1]
  CSSPTR1EN1_LOCUS20683 [CAK9230270.1]
  CSSPTR1EN1_LOCUS22519 [CAK9233471.1]
  CSSPTR1EN2_LOCUS13596 [CAK9216689.1]
  CSSPTR1EN2_LOCUS12732 (fragment) [CAK9215439.1]
  CSSPTR1EN2_LOCUS17732 [CAK9225618.1]
  CSSPTR1EN1_LOCUS15411 [CAK9219252.1]
  CSSPTR1EN1_LOCUS15075 [CAK9218580.1]
  CSSPTR1EN1_LOCUS16014 [CAK9221385.1]
  CSSPTR1EN2_LOCUS17561 [CAK9225447.1]
  CSSPTR1EN2_LOCUS21198 [CAK9232319.1]
  CSSPTR1EN2_LOCUS15034 [CAK9219965.1]
  CSSPTR1EN2_LOCUS13916 [CAK9217329.1]
  CSSPTR1EN1_LOCUS18639 [CAK9226217.1]
GH103
  CSSPTR1EN1_LOCUS8709 [CAK9206576.1]
  CSSPTR1EN2_LOCUS8342 [CAK9206425.1]
GH105
  CSSPTR1EN2_LOCUS8374 [CAK9206489.1]
  CSSPTR1EN1_LOCUS8744 [CAK9206646.1]
GH116
  CSSPTR1EN1_LOCUS14009 [CAK9217420.1]
  CSSPTR1EN1_LOCUS24056 (fragment) [CAK9236360.1]
  CSSPTR1EN2_LOCUS21336 [CAK9233138.1]
  CSSPTR1EN2_LOCUS4257 [CAK9198079.1]
  CSSPTR1EN1_LOCUS22667 [CAK9234229.1]
  CSSPTR1EN2_LOCUS12576 [CAK9215127.1]
  CSSPTR1EN1_LOCUS4382 [CAK9198098.1]
GH123
  CSSPTR1EN2_LOCUS11330 [CAK9212625.1]
  CSSPTR1EN1_LOCUS12673 [CAK9214270.1]
GH146
  CSSPTR1EN1_LOCUS13730 [CAK9216862.1]
  CSSPTR1EN2_LOCUS12299 [CAK9214573.1]
GH152
  CSSPTR1EN1_LOCUS23162 (fragment) [CAK9235218.1]
  CSSPTR1EN2_LOCUS16012 (fragment) [CAK9222332.1]
  CSSPTR1EN2_LOCUS3072 [CAK9195682.1]
  CSSPTR1EN2_LOCUS20882 (fragment) [CAK9231703.1]
  CSSPTR1EN1_LOCUS17028 (fragment) [CAK9223180.1]
  CSSPTR1EN2_LOCUS16007 (fragment) [CAK9222322.1]
  CSSPTR1EN1_LOCUS17033 (fragment) [CAK9223190.1]
  CSSPTR1EN2_LOCUS16005 (fragment) [CAK9222318.1]
  CSSPTR1EN1_LOCUS5884 (fragment) [CAK9201043.1]
  CSSPTR1EN1_LOCUS17037 (fragment) [CAK9223198.1]
  CSSPTR1EN2_LOCUS16011 (fragment) [CAK9222330.1]
  CSSPTR1EN2_LOCUS5800 (fragment) [CAK9201224.1]
  CSSPTR1EN2_LOCUS14067 (fragment) [CAK9218603.1]
  CSSPTR1EN1_LOCUS17027 (fragment) [CAK9223178.1]
  CSSPTR1EN1_LOCUS17024 (fragment) [CAK9223172.1]
  CSSPTR1EN2_LOCUS16014 (fragment) [CAK9222336.1]
  CSSPTR1EN2_LOCUS16008 (fragment) [CAK9222324.1]
  CSSPTR1EN1_LOCUS17041 (fragment) [CAK9223206.1]
  CSSPTR1EN2_LOCUS6063 [CAK9201750.1]
  CSSPTR1EN1_LOCUS6214 [CAK9201703.1]
  CSSPTR1EN2_LOCUS18209 (fragment) [CAK9226378.1]
  CSSPTR1EN1_LOCUS5875 (fragment) [CAK9201025.1]
  CSSPTR1EN1_LOCUS23477 (fragment) [CAK9235781.1]
  CSSPTR1EN2_LOCUS5762 (fragment) [CAK9201148.1]
  CSSPTR1EN2_LOCUS22445 (fragment) [CAK9234894.1]
  CSSPTR1EN2_LOCUS16004 (fragment) [CAK9222316.1]
  CSSPTR1EN1_LOCUS23476 (fragment) [CAK9235780.1]
  CSSPTR1EN2_LOCUS14833 [CAK9219764.1]
  CSSPTR1EN1_LOCUS17032 (fragment) [CAK9223188.1]
  CSSPTR1EN1_LOCUS10160 (fragment) [CAK9209148.1]
  CSSPTR1EN1_LOCUS19296 (fragment) [CAK9227531.1]
  CSSPTR1EN1_LOCUS7748 [CAK9204729.1]
  CSSPTR1EN2_LOCUS9908 [CAK9209619.1]
  CSSPTR1EN2_LOCUS16010 (fragment) [CAK9222328.1]
  CSSPTR1EN2_LOCUS16013 (fragment) [CAK9222334.1]
  CSSPTR1EN1_LOCUS3181 [CAK9195769.1]
  CSSPTR1EN1_LOCUS15804 [CAK9220981.1]
  CSSPTR1EN1_LOCUS5924 (fragment) [CAK9201123.1]
  CSSPTR1EN1_LOCUS17036 (fragment) [CAK9223196.1]
  CSSPTR1EN1_LOCUS10991 [CAK9210762.1]
  CSSPTR1EN1_LOCUS17025 (fragment) [CAK9223174.1]
  CSSPTR1EN1_LOCUS23782 (fragment) [CAK9236086.1]
  CSSPTR1EN2_LOCUS7511 [CAK9204688.1]
  CSSPTR1EN1_LOCUS22177 (fragment) [CAK9232942.1]
GH188
  CSSPTR1EN2_LOCUS21088 [CAK9232099.1]
  CSSPTR1EN1_LOCUS22319 [CAK9233084.1]
  CSSPTR1EN2_LOCUS19254 [CAK9228614.1]
  CSSPTR1EN1_LOCUS20434 [CAK9229795.1]
GHnc
  CSSPTR1EN1_LOCUS18956 (fragment) [CAK9226851.1]
  CSSPTR1EN1_LOCUS8986 [CAK9207130.1]
  CSSPTR1EN1_LOCUS4827 [CAK9198988.1]
  CSSPTR1EN1_LOCUS18396 [CAK9225218.1]
  CSSPTR1EN2_LOCUS17333 [CAK9224441.1]
  CSSPTR1EN2_LOCUS4668 [CAK9198901.1]
  CSSPTR1EN2_LOCUS8584 [CAK9206909.1]
GT1
  CSSPTR1EN1_LOCUS9277 [CAK9207628.1]
  CSSPTR1EN2_LOCUS16130 [CAK9222511.1]
  CSSPTR1EN1_LOCUS4359 [CAK9198052.1]
  CSSPTR1EN1_LOCUS2945 [CAK9195400.1]
  CSSPTR1EN2_LOCUS10595 [CAK9211310.1]
  CSSPTR1EN2_LOCUS8852 [CAK9207529.1]
  CSSPTR1EN1_LOCUS17155 [CAK9223434.1]
  CSSPTR1EN2_LOCUS9480 [CAK9209031.1]
  CSSPTR1EN2_LOCUS13374 [CAK9216245.1]
  CSSPTR1EN1_LOCUS14590 [CAK9218020.1]
  CSSPTR1EN1_LOCUS10609 [CAK9210194.1]
  CSSPTR1EN2_LOCUS8566 [CAK9206873.1]
  CSSPTR1EN1_LOCUS101 [CAK9190443.1]
  CSSPTR1EN2_LOCUS7834 [CAK9205410.1]
  CSSPTR1EN2_LOCUS2101 [CAK9193588.1]
  CSSPTR1EN2_LOCUS4234 [CAK9198033.1]
  CSSPTR1EN1_LOCUS17154 [CAK9223432.1]
  CSSPTR1EN1_LOCUS8970 [CAK9207098.1]
  CSSPTR1EN1_LOCUS14845 [CAK9218275.1]
  CSSPTR1EN2_LOCUS3244 [CAK9195979.1]
  CSSPTR1EN2_LOCUS15751 [CAK9221028.1]
  CSSPTR1EN1_LOCUS24139 [CAK9236523.1]
  CSSPTR1EN2_LOCUS21200 [CAK9232323.1]
  CSSPTR1EN1_LOCUS4034 [CAK9197478.1]
  CSSPTR1EN2_LOCUS3964 [CAK9197417.1]
  CSSPTR1EN2_LOCUS13158 [CAK9216009.1]
  CSSPTR1EN1_LOCUS12287 [CAK9213508.1]
  CSSPTR1EN1_LOCUS8156 [CAK9205469.1]
  CSSPTR1EN2_LOCUS17530 [CAK9225416.1]
  CSSPTR1EN2_LOCUS9125 (fragment) [CAK9208075.1]
  CSSPTR1EN1_LOCUS10250 [CAK9209328.1]
  CSSPTR1EN1_LOCUS15524 (fragment) [CAK9220422.1]
  CSSPTR1EN1_LOCUS16756 [CAK9222127.1]
  CSSPTR1EN2_LOCUS11034 [CAK9211804.1]
  CSSPTR1EN2_LOCUS89 [CAK9189438.1]
  CSSPTR1EN2_LOCUS2829 [CAK9195047.1]
  CSSPTR1EN1_LOCUS18601 [CAK9226141.1]
  CSSPTR1EN1_LOCUS22521 [CAK9233475.1]
  CSSPTR1EN1_LOCUS100 [CAK9190441.1]
  CSSPTR1EN1_LOCUS2155 [CAK9193823.1]
  CSSPTR1EN2_LOCUS22840 [CAK9235685.1]
  CSSPTR1EN1_LOCUS11817 [CAK9212568.1]
  CSSPTR1EN1_LOCUS3305 [CAK9196018.1]
GT2
  CSSPTR1EN2_LOCUS8835 [CAK9207495.1]
  CSSPTR1EN1_LOCUS9848 [CAK9208523.1]
  CSSPTR1EN1_LOCUS10536 [CAK9210121.1]
  CSSPTR1EN1_LOCUS15755 [CAK9220883.1]
  CSSPTR1EN2_LOCUS11441 [CAK9212847.1]
  CSSPTR1EN2_LOCUS8912 (fragment) [CAK9207649.1]
  CSSPTR1EN2_LOCUS6307 [CAK9202238.1]
  CSSPTR1EN2_LOCUS23928 [CAK9237888.1]
  CSSPTR1EN2_LOCUS20890 [CAK9231711.1]
  CSSPTR1EN1_LOCUS24941 [CAK9238350.1]
  CSSPTR1EN1_LOCUS15114 [CAK9218658.1]
  CSSPTR1EN1_LOCUS10412 [CAK9209997.1]
  CSSPTR1EN1_LOCUS12496 [CAK9213945.1]
  CSSPTR1EN1_LOCUS25314 [CAK9238723.1]
  CSSPTR1EN1_LOCUS15115 [CAK9218660.1]
  CSSPTR1EN1_LOCUS13161 [CAK9215246.1]
  CSSPTR1EN2_LOCUS13634 [CAK9216765.1]
  CSSPTR1EN1_LOCUS19147 [CAK9227233.1]
  CSSPTR1EN1_LOCUS21330 [CAK9230967.1]
  CSSPTR1EN1_LOCUS20358 (fragment) [CAK9229643.1]
  CSSPTR1EN1_LOCUS9341 (fragment) [CAK9207756.1]
  CSSPTR1EN2_LOCUS15961 [CAK9222230.1]
  CSSPTR1EN2_LOCUS17486 [CAK9225372.1]
  CSSPTR1EN2_LOCUS10347 [CAK9210813.1]
  CSSPTR1EN1_LOCUS264 [CAK9190770.1]
  CSSPTR1EN2_LOCUS13913 [CAK9217323.1]
  CSSPTR1EN1_LOCUS22186 [CAK9232951.1]
  CSSPTR1EN2_LOCUS6434 [CAK9202492.1]
  CSSPTR1EN2_LOCUS11172 [CAK9212310.1]
  CSSPTR1EN2_LOCUS20098 (fragment) [CAK9230169.1]
  CSSPTR1EN2_LOCUS6191 [CAK9202006.1]
  CSSPTR1EN1_LOCUS19515 [CAK9227754.1]
  CSSPTR1EN2_LOCUS23193 [CAK9236793.1]
  CSSPTR1EN2_LOCUS14352 [CAK9219173.1]
  CSSPTR1EN2_LOCUS241 [CAK9189590.1]
  CSSPTR1EN1_LOCUS3433 [CAK9196274.1]
  CSSPTR1EN2_LOCUS14788 [CAK9219719.1]
  CSSPTR1EN1_LOCUS22261 (fragment) [CAK9233026.1]
  CSSPTR1EN1_LOCUS17742 (fragment) [CAK9224564.1]
  CSSPTR1EN2_LOCUS3380 [CAK9196251.1]
  CSSPTR1EN2_LOCUS18549 [CAK9227058.1]
  CSSPTR1EN2_LOCUS23544 [CAK9237144.1]
  CSSPTR1EN2_LOCUS9304 [CAK9208679.1]
  CSSPTR1EN1_LOCUS7943 [CAK9205119.1]
  CSSPTR1EN1_LOCUS10410 [CAK9209995.1]
  CSSPTR1EN2_LOCUS9397 [CAK9208865.1]
  CSSPTR1EN2_LOCUS19185 [CAK9228545.1]
  CSSPTR1EN1_LOCUS10512 [CAK9210097.1]
  CSSPTR1EN2_LOCUS18426 [CAK9226812.1]
  CSSPTR1EN2_LOCUS13635 [CAK9216767.1]
  CSSPTR1EN1_LOCUS12790 [CAK9214504.1]
  CSSPTR1EN2_LOCUS244 [CAK9189593.1]
  CSSPTR1EN1_LOCUS269 [CAK9190780.1]
  CSSPTR1EN2_LOCUS11759 [CAK9213483.1]
  CSSPTR1EN1_LOCUS11564 [CAK9212110.1]
  CSSPTR1EN1_LOCUS18552 [CAK9226043.1]
  CSSPTR1EN1_LOCUS24542 [CAK9237951.1]
  CSSPTR1EN1_LOCUS6617 [CAK9202509.1]
  CSSPTR1EN2_LOCUS18046 [CAK9226052.1]
  CSSPTR1EN1_LOCUS16979 [CAK9223082.1]
  CSSPTR1EN2_LOCUS16700 (fragment) [CAK9223175.1]
  CSSPTR1EN1_LOCUS19647 [CAK9227886.1]
  CSSPTR1EN2_LOCUS9302 [CAK9208675.1]
  CSSPTR1EN1_LOCUS9257 [CAK9207588.1]
  CSSPTR1EN1_LOCUS6340 [CAK9201955.1]
  CSSPTR1EN2_LOCUS6323 (fragment) [CAK9202270.1]
  CSSPTR1EN2_LOCUS20961 (fragment) [CAK9231845.1]
  CSSPTR1EN2_LOCUS9414 [CAK9208899.1]
  CSSPTR1EN2_LOCUS7680 [CAK9205026.1]
  CSSPTR1EN1_LOCUS6486 [CAK9202247.1]